L-histidine degradation into L-glutamate in Paenibacillus tyrphae

Class: Amino-acid degradation. Proteins placed by automatic annotation (unreviewed entries).

Sub-pathway: N-formimidoyl-L-glutamate from L-histidine
Step 1 of 3: histidine ammonia-lyase (EC 4.3.1.3). Genes: hutH (ET33_06355, A0A081P2Q2)
  L-histidine = trans-urocanate + NH4(+) [RHEA:21232]
Step 2 of 3: urocanate hydratase (EC 4.2.1.49). Genes: hutU (ET33_10050, A0A081P024)
  4-imidazolone-5-propanoate = trans-urocanate + H2O [RHEA:13101]
Step 3 of 3: imidazolonepropionase (EC 3.5.2.7). Genes: hutI (ET33_10045, A0A081P023)
  4-imidazolone-5-propanoate + H2O = N-formimidoyl-L-glutamate [RHEA:23660]
